MapMan bin: Photosynthesis > photophosphorylation > chlororespiration > NADH dehydrogenase-like (NDH) complex > subcomplex A > component NdhM
Species: Malus domestica
Database: MapMan bin assignment (PLAZA 5.0)
Identifier: 1.1.8.1.2.6
Parent bin: Photosynthesis > photophosphorylation > chlororespiration > NADH dehydrogenase-like (NDH) complex > subcomplex A

Genes assigned to this bin (1):
- MD15G1133300
